Organism: Aurantimonas aggregata. Proteins placed by automatic annotation (unreviewed entries).

Sub-pathway: (R)-lactate from methylglyoxal
Step 2 of 2: hydroxyacylglutathione hydrolase (EC 3.1.2.6). Genes: gloB (GTW51_18620, A0A6L9MLJ9)
  an S-(2-hydroxyacyl)glutathione + H2O = a 2-hydroxy carboxylate + glutathione + H(+) [RHEA:21864]

Pathway: methylglyoxal degradation (secondary metabolite metabolism) in Aurantimonas aggregata.
